# HL.SW.v1.0.G040982 targets (part 4 of 4)

Organism: Humulus lupulus
Source: PlantRegMap
Method: promoter scan with the factor's binding motif, no further support

Genes with the motif in their promoter, continued:
HL.SW.v1.0.G027406, HL.SW.v1.0.G036321, HL.SW.v1.0.G031203, HL.SW.v1.0.G001709, HL.SW.v1.0.G022189, HL.SW.v1.0.G013668, HL.SW.v1.0.G030493, HL.SW.v1.0.G032215, HL.SW.v1.0.G015235, HL.SW.v1.0.G028111, HL.SW.v1.0.G044333, HL.SW.v1.0.G000908, HL.SW.v1.0.G011628, HL.SW.v1.0.G000379, HL.SW.v1.0.G020668, HL.SW.v1.0.G027029, HL.SW.v1.0.G036601, HL.SW.v1.0.G036164, HL.SW.v1.0.G033597, HL.SW.v1.0.G031293, HL.SW.v1.0.G009899, HL.SW.v1.0.G040223, HL.SW.v1.0.G032491, HL.SW.v1.0.G015404, HL.SW.v1.0.G040694,
HL.SW.v1.0.G045324, HL.SW.v1.0.G017705, HL.SW.v1.0.G025877, HL.SW.v1.0.G013629, HL.SW.v1.0.G029712, HL.SW.v1.0.G037147, HL.SW.v1.0.G020534, HL.SW.v1.0.G044849, HL.SW.v1.0.G021768, HL.SW.v1.0.G016774, HL.SW.v1.0.G010107, HL.SW.v1.0.G039125, HL.SW.v1.0.G023770, HL.SW.v1.0.G006070, HL.SW.v1.0.G019704, HL.SW.v1.0.G005981, HL.SW.v1.0.G005460, HL.SW.v1.0.G025258, HL.SW.v1.0.G026957, HL.SW.v1.0.G006481, HL.SW.v1.0.G043100, HL.SW.v1.0.G013410, HL.SW.v1.0.G017540, HL.SW.v1.0.G019137, HL.SW.v1.0.G003210,
HL.SW.v1.0.G006757, HL.SW.v1.0.G000488, HL.SW.v1.0.G039310, HL.SW.v1.0.G015478, HL.SW.v1.0.G017254, HL.SW.v1.0.G012342, HL.SW.v1.0.G014428, HL.SW.v1.0.G004029, HL.SW.v1.0.G042245, HL.SW.v1.0.G020613, HL.SW.v1.0.G028794, HL.SW.v1.0.G025869, HL.SW.v1.0.G021388, HL.SW.v1.0.G010033, HL.SW.v1.0.G043703, HL.SW.v1.0.G041677, HL.SW.v1.0.G031377, HL.SW.v1.0.G004273, HL.SW.v1.0.G008510, HL.SW.v1.0.G043016, HL.SW.v1.0.G000544, HL.SW.v1.0.G004887, HL.SW.v1.0.G003501, HL.SW.v1.0.G028775, HL.SW.v1.0.G035511,
HL.SW.v1.0.G008440, HL.SW.v1.0.G019352, HL.SW.v1.0.G027532, HL.SW.v1.0.G024804, HL.SW.v1.0.G043992, HL.SW.v1.0.G035999, HL.SW.v1.0.G001563, HL.SW.v1.0.G000247, HL.SW.v1.0.G003246, HL.SW.v1.0.G016379, HL.SW.v1.0.G014497, HL.SW.v1.0.G040261, HL.SW.v1.0.G000890, HL.SW.v1.0.G003780, HL.SW.v1.0.G046441, HL.SW.v1.0.G010353, HL.SW.v1.0.G028514, HL.SW.v1.0.G036788, HL.SW.v1.0.G020808, HL.SW.v1.0.G036349, HL.SW.v1.0.G038269, HL.SW.v1.0.G035363, HL.SW.v1.0.G025106, HL.SW.v1.0.G014352, HL.SW.v1.0.G039424,
HL.SW.v1.0.G005483, HL.SW.v1.0.G003371, HL.SW.v1.0.G024027, HL.SW.v1.0.G005125, HL.SW.v1.0.G032832, HL.SW.v1.0.G001277, HL.SW.v1.0.G015137, HL.SW.v1.0.G038676, HL.SW.v1.0.G033514, HL.SW.v1.0.G026915, HL.SW.v1.0.G042689, HL.SW.v1.0.G039986, HL.SW.v1.0.G022523, HL.SW.v1.0.G002048, HL.SW.v1.0.G043476, HL.SW.v1.0.G016931, HL.SW.v1.0.G019253, HL.SW.v1.0.G024679, HL.SW.v1.0.G016544, HL.SW.v1.0.G021410, HL.SW.v1.0.G012903, HL.SW.v1.0.G041349, HL.SW.v1.0.G003849, HL.SW.v1.0.G010658, HL.SW.v1.0.G035230,
HL.SW.v1.0.G044869, HL.SW.v1.0.G038335, HL.SW.v1.0.G022805, HL.SW.v1.0.G012164, HL.SW.v1.0.G023931, HL.SW.v1.0.G006344, HL.SW.v1.0.G032644, HL.SW.v1.0.G043921, HL.SW.v1.0.G043806, HL.SW.v1.0.G023788, HL.SW.v1.0.G039983, HL.SW.v1.0.G030492, HL.SW.v1.0.G001919, HL.SW.v1.0.G037576, HL.SW.v1.0.G004987, HL.SW.v1.0.G032488, HL.SW.v1.0.G039033, HL.SW.v1.0.G006682, HL.SW.v1.0.G025380, HL.SW.v1.0.G020920, HL.SW.v1.0.G024968, HL.SW.v1.0.G015402, HL.SW.v1.0.G044225, HL.SW.v1.0.G001989, HL.SW.v1.0.G009761,
HL.SW.v1.0.G012938, HL.SW.v1.0.G013529, HL.SW.v1.0.G042650, HL.SW.v1.0.G025317, HL.SW.v1.0.G045941, HL.SW.v1.0.G026039, HL.SW.v1.0.G023058, HL.SW.v1.0.G001544, HL.SW.v1.0.G018797, HL.SW.v1.0.G017150, HL.SW.v1.0.G045649, HL.SW.v1.0.G046491, HL.SW.v1.0.G005873, HL.SW.v1.0.G017417, HL.SW.v1.0.G013607, HL.SW.v1.0.G012541, HL.SW.v1.0.G040150, HL.SW.v1.0.G032513, HL.SW.v1.0.G029323, HL.SW.v1.0.G020436, HL.SW.v1.0.G037187, HL.SW.v1.0.G045355, HL.SW.v1.0.G026984, HL.SW.v1.0.G037162, HL.SW.v1.0.G017412,
HL.SW.v1.0.G024495, HL.SW.v1.0.G013830, HL.SW.v1.0.G005702, HL.SW.v1.0.G000680, HL.SW.v1.0.G039717, HL.SW.v1.0.G009694, HL.SW.v1.0.G022411, HL.SW.v1.0.G011485, HL.SW.v1.0.G034195, HL.SW.v1.0.G021384, HL.SW.v1.0.G033983, HL.SW.v1.0.G046106, HL.SW.v1.0.G026394, HL.SW.v1.0.G033024, HL.SW.v1.0.G018997, HL.SW.v1.0.G022518, HL.SW.v1.0.G043711, HL.SW.v1.0.G022070, HL.SW.v1.0.G025473, HL.SW.v1.0.G013304, HL.SW.v1.0.G038922, HL.SW.v1.0.G028516, HL.SW.v1.0.G045790, HL.SW.v1.0.G014616, HL.SW.v1.0.G024484,
HL.SW.v1.0.G024465, HL.SW.v1.0.G045516, HL.SW.v1.0.G010659, HL.SW.v1.0.G026316, HL.SW.v1.0.G008887, HL.SW.v1.0.G014721, HL.SW.v1.0.G041011, HL.SW.v1.0.G042174, HL.SW.v1.0.G041477, HL.SW.v1.0.G018282, HL.SW.v1.0.G043288, HL.SW.v1.0.G010555, HL.SW.v1.0.G007096, HL.SW.v1.0.G046554, HL.SW.v1.0.G003858, HL.SW.v1.0.G045387, HL.SW.v1.0.G005010, HL.SW.v1.0.G006732, HL.SW.v1.0.G041713, HL.SW.v1.0.G021525, HL.SW.v1.0.G024933, HL.SW.v1.0.G035719, HL.SW.v1.0.G009697, HL.SW.v1.0.G010846, HL.SW.v1.0.G034680,
HL.SW.v1.0.G002424, HL.SW.v1.0.G035532, HL.SW.v1.0.G002612, HL.SW.v1.0.G035316, HL.SW.v1.0.G044711, HL.SW.v1.0.G009140, HL.SW.v1.0.G013586, HL.SW.v1.0.G023235, HL.SW.v1.0.G014582, HL.SW.v1.0.G023642, HL.SW.v1.0.G034157, HL.SW.v1.0.G034172, HL.SW.v1.0.G006956, HL.SW.v1.0.G040152, HL.SW.v1.0.G011722, HL.SW.v1.0.G023811, HL.SW.v1.0.G027334, HL.SW.v1.0.G000228, HL.SW.v1.0.G037822, HL.SW.v1.0.G042200, HL.SW.v1.0.G019535, HL.SW.v1.0.G007042, HL.SW.v1.0.G020991, HL.SW.v1.0.G046622, HL.SW.v1.0.G002323,
HL.SW.v1.0.G031397, HL.SW.v1.0.G000069, HL.SW.v1.0.G014548, HL.SW.v1.0.G022706, HL.SW.v1.0.G003537, HL.SW.v1.0.G042109, HL.SW.v1.0.G026928, HL.SW.v1.0.G044418, HL.SW.v1.0.G001606, HL.SW.v1.0.G033496, HL.SW.v1.0.G023345, HL.SW.v1.0.G005919, HL.SW.v1.0.G004228, HL.SW.v1.0.G018762, HL.SW.v1.0.G017972, HL.SW.v1.0.G038514, HL.SW.v1.0.G024088, HL.SW.v1.0.G030238, HL.SW.v1.0.G006816, HL.SW.v1.0.G033191, HL.SW.v1.0.G007762, HL.SW.v1.0.G029346, HL.SW.v1.0.G011422, HL.SW.v1.0.G020150, HL.SW.v1.0.G025663,
HL.SW.v1.0.G026601, HL.SW.v1.0.G044007, HL.SW.v1.0.G016736, HL.SW.v1.0.G042410, HL.SW.v1.0.G027933, HL.SW.v1.0.G046015, HL.SW.v1.0.G018736, HL.SW.v1.0.G020042, HL.SW.v1.0.G040128, HL.SW.v1.0.G014706, HL.SW.v1.0.G019234, HL.SW.v1.0.G015516, HL.SW.v1.0.G031117, HL.SW.v1.0.G010510, HL.SW.v1.0.G012360, HL.SW.v1.0.G020627, HL.SW.v1.0.G007634, HL.SW.v1.0.G031251, HL.SW.v1.0.G011048, HL.SW.v1.0.G019007, HL.SW.v1.0.G040713, HL.SW.v1.0.G012891, HL.SW.v1.0.G014323, HL.SW.v1.0.G004860, HL.SW.v1.0.G039715,
HL.SW.v1.0.G018026, HL.SW.v1.0.G046432, HL.SW.v1.0.G043471, HL.SW.v1.0.G046396, HL.SW.v1.0.G040193, HL.SW.v1.0.G026611, HL.SW.v1.0.G038882, HL.SW.v1.0.G004421, HL.SW.v1.0.G011212, HL.SW.v1.0.G001506, HL.SW.v1.0.G022279, HL.SW.v1.0.G037959, HL.SW.v1.0.G021965, HL.SW.v1.0.G005382, HL.SW.v1.0.G027035, HL.SW.v1.0.G046089, HL.SW.v1.0.G029134, HL.SW.v1.0.G031892, HL.SW.v1.0.G043178, HL.SW.v1.0.G011558, HL.SW.v1.0.G022699, HL.SW.v1.0.G042501, HL.SW.v1.0.G034967, HL.SW.v1.0.G019512, HL.SW.v1.0.G027824,
HL.SW.v1.0.G011085, HL.SW.v1.0.G045385, HL.SW.v1.0.G008402, HL.SW.v1.0.G027057, HL.SW.v1.0.G029228, HL.SW.v1.0.G017420, HL.SW.v1.0.G034799, HL.SW.v1.0.G004063, HL.SW.v1.0.G035201, HL.SW.v1.0.G026415, HL.SW.v1.0.G033114, HL.SW.v1.0.G040610, HL.SW.v1.0.G003387, HL.SW.v1.0.G038502, HL.SW.v1.0.G016331, HL.SW.v1.0.G040210, HL.SW.v1.0.G014988, HL.SW.v1.0.G025311, HL.SW.v1.0.G017134, HL.SW.v1.0.G016361, HL.SW.v1.0.G046027, HL.SW.v1.0.G033949, HL.SW.v1.0.G014664, HL.SW.v1.0.G025464, HL.SW.v1.0.G013708,
HL.SW.v1.0.G028030, HL.SW.v1.0.G029679, HL.SW.v1.0.G035538, HL.SW.v1.0.G035086, HL.SW.v1.0.G040989, HL.SW.v1.0.G006289, HL.SW.v1.0.G031110, HL.SW.v1.0.G032371, HL.SW.v1.0.G005872, HL.SW.v1.0.G040615, HL.SW.v1.0.G016230, HL.SW.v1.0.G013934, HL.SW.v1.0.G000143, HL.SW.v1.0.G038297, HL.SW.v1.0.G018602, HL.SW.v1.0.G005876, HL.SW.v1.0.G015843, HL.SW.v1.0.G007511, HL.SW.v1.0.G014762, HL.SW.v1.0.G003765, HL.SW.v1.0.G018346, HL.SW.v1.0.G042825, HL.SW.v1.0.G002669, HL.SW.v1.0.G045803, HL.SW.v1.0.G013505,
HL.SW.v1.0.G038117, HL.SW.v1.0.G032802, HL.SW.v1.0.G040405, HL.SW.v1.0.G028827, HL.SW.v1.0.G034637, HL.SW.v1.0.G015330, HL.SW.v1.0.G028756, HL.SW.v1.0.G021356, HL.SW.v1.0.G005904, HL.SW.v1.0.G023850, HL.SW.v1.0.G001500, HL.SW.v1.0.G040666, HL.SW.v1.0.G027655, HL.SW.v1.0.G044389, HL.SW.v1.0.G022548, HL.SW.v1.0.G034022, HL.SW.v1.0.G012857, HL.SW.v1.0.G007658, HL.SW.v1.0.G037585, HL.SW.v1.0.G022357, HL.SW.v1.0.G033479, HL.SW.v1.0.G025543, HL.SW.v1.0.G039654, HL.SW.v1.0.G018910, HL.SW.v1.0.G036691,
HL.SW.v1.0.G027443, HL.SW.v1.0.G021215, HL.SW.v1.0.G024205, HL.SW.v1.0.G039929, HL.SW.v1.0.G004675, HL.SW.v1.0.G025470, HL.SW.v1.0.G025897, HL.SW.v1.0.G022835, HL.SW.v1.0.G016386, HL.SW.v1.0.G022932, HL.SW.v1.0.G028937, HL.SW.v1.0.G009700, HL.SW.v1.0.G000155, HL.SW.v1.0.G006143, HL.SW.v1.0.G037042, HL.SW.v1.0.G022288, HL.SW.v1.0.G002231, HL.SW.v1.0.G028322, HL.SW.v1.0.G033586, HL.SW.v1.0.G012991, HL.SW.v1.0.G002824, HL.SW.v1.0.G030231, HL.SW.v1.0.G026599, HL.SW.v1.0.G031295, HL.SW.v1.0.G033188,
HL.SW.v1.0.G045190, HL.SW.v1.0.G044173, HL.SW.v1.0.G006872, HL.SW.v1.0.G042841, HL.SW.v1.0.G015092, HL.SW.v1.0.G021652, HL.SW.v1.0.G042830, HL.SW.v1.0.G017925, HL.SW.v1.0.G007268, HL.SW.v1.0.G007033, HL.SW.v1.0.G010526, HL.SW.v1.0.G027885, HL.SW.v1.0.G021605, HL.SW.v1.0.G025943, HL.SW.v1.0.G008622, HL.SW.v1.0.G002967, HL.SW.v1.0.G037824, HL.SW.v1.0.G014626, HL.SW.v1.0.G002673, HL.SW.v1.0.G017937, HL.SW.v1.0.G046696, HL.SW.v1.0.G023848, HL.SW.v1.0.G035018, HL.SW.v1.0.G032758, HL.SW.v1.0.G003978,
HL.SW.v1.0.G044995, HL.SW.v1.0.G013348, HL.SW.v1.0.G036857, HL.SW.v1.0.G018816, HL.SW.v1.0.G007103, HL.SW.v1.0.G039265, HL.SW.v1.0.G005365, HL.SW.v1.0.G024264, HL.SW.v1.0.G014804, HL.SW.v1.0.G021187, HL.SW.v1.0.G025239, HL.SW.v1.0.G004517, HL.SW.v1.0.G039341, HL.SW.v1.0.G009253, HL.SW.v1.0.G018983, HL.SW.v1.0.G012679, HL.SW.v1.0.G033690, HL.SW.v1.0.G037312, HL.SW.v1.0.G019636, HL.SW.v1.0.G037326, HL.SW.v1.0.G028176, HL.SW.v1.0.G044190, HL.SW.v1.0.G000125, HL.SW.v1.0.G014985, HL.SW.v1.0.G015247,
HL.SW.v1.0.G018217, HL.SW.v1.0.G030527, HL.SW.v1.0.G013489, HL.SW.v1.0.G017943, HL.SW.v1.0.G041982, HL.SW.v1.0.G032855, HL.SW.v1.0.G001523, HL.SW.v1.0.G015275, HL.SW.v1.0.G022231, HL.SW.v1.0.G028939, HL.SW.v1.0.G043422, HL.SW.v1.0.G040232, HL.SW.v1.0.G011401, HL.SW.v1.0.G020250, HL.SW.v1.0.G001247, HL.SW.v1.0.G008870, HL.SW.v1.0.G044115, HL.SW.v1.0.G010581, HL.SW.v1.0.G026608, HL.SW.v1.0.G001117, HL.SW.v1.0.G014375, HL.SW.v1.0.G038291, HL.SW.v1.0.G026521, HL.SW.v1.0.G044087, HL.SW.v1.0.G023015,
HL.SW.v1.0.G039077, HL.SW.v1.0.G012031, HL.SW.v1.0.G039752, HL.SW.v1.0.G001629, HL.SW.v1.0.G007394, HL.SW.v1.0.G023862, HL.SW.v1.0.G024231, HL.SW.v1.0.G041117, HL.SW.v1.0.G036621, HL.SW.v1.0.G001551, HL.SW.v1.0.G020426, HL.SW.v1.0.G010204, HL.SW.v1.0.G015721, HL.SW.v1.0.G039352, HL.SW.v1.0.G023017, HL.SW.v1.0.G031209, HL.SW.v1.0.G044178, HL.SW.v1.0.G030204, HL.SW.v1.0.G034940, HL.SW.v1.0.G044496, HL.SW.v1.0.G039553, HL.SW.v1.0.G043583, HL.SW.v1.0.G038477, HL.SW.v1.0.G040930, HL.SW.v1.0.G034478,
HL.SW.v1.0.G011165, HL.SW.v1.0.G031772, HL.SW.v1.0.G003663, HL.SW.v1.0.G014235, HL.SW.v1.0.G006387, HL.SW.v1.0.G034683, HL.SW.v1.0.G020164, HL.SW.v1.0.G040669, HL.SW.v1.0.G035687, HL.SW.v1.0.G009534, HL.SW.v1.0.G011493, HL.SW.v1.0.G024765, HL.SW.v1.0.G021202, HL.SW.v1.0.G014353, HL.SW.v1.0.G020539, HL.SW.v1.0.G003430, HL.SW.v1.0.G035974, HL.SW.v1.0.G001300, HL.SW.v1.0.G023535, HL.SW.v1.0.G026408, HL.SW.v1.0.G006371, HL.SW.v1.0.G036532, HL.SW.v1.0.G022979, HL.SW.v1.0.G032466, HL.SW.v1.0.G040404,
HL.SW.v1.0.G004804, HL.SW.v1.0.G011556, HL.SW.v1.0.G003764, HL.SW.v1.0.G022838, HL.SW.v1.0.G044464, HL.SW.v1.0.G017768, HL.SW.v1.0.G025103, HL.SW.v1.0.G015065, HL.SW.v1.0.G039477, HL.SW.v1.0.G002976, HL.SW.v1.0.G040033, HL.SW.v1.0.G028745, HL.SW.v1.0.G009998, HL.SW.v1.0.G013475, HL.SW.v1.0.G007363, HL.SW.v1.0.G044329, HL.SW.v1.0.G019734, HL.SW.v1.0.G036765, HL.SW.v1.0.G009812, HL.SW.v1.0.G007047, HL.SW.v1.0.G022577, HL.SW.v1.0.G038466, HL.SW.v1.0.G018443, HL.SW.v1.0.G026848, HL.SW.v1.0.G044305,
HL.SW.v1.0.G001905, HL.SW.v1.0.G043013, HL.SW.v1.0.G013851, HL.SW.v1.0.G022121, HL.SW.v1.0.G030941, HL.SW.v1.0.G041531, HL.SW.v1.0.G019643, HL.SW.v1.0.G025078, HL.SW.v1.0.G039109, HL.SW.v1.0.G017868, HL.SW.v1.0.G040865, HL.SW.v1.0.G005545, HL.SW.v1.0.G036717, HL.SW.v1.0.G008708, HL.SW.v1.0.G024508, HL.SW.v1.0.G031486, HL.SW.v1.0.G001092, HL.SW.v1.0.G008865, HL.SW.v1.0.G037865, HL.SW.v1.0.G032226, HL.SW.v1.0.G037521, HL.SW.v1.0.G014504, HL.SW.v1.0.G014160, HL.SW.v1.0.G027202, HL.SW.v1.0.G037958,
HL.SW.v1.0.G008797, HL.SW.v1.0.G003777, HL.SW.v1.0.G014944, HL.SW.v1.0.G040870, HL.SW.v1.0.G021298, HL.SW.v1.0.G005737, HL.SW.v1.0.G033738, HL.SW.v1.0.G041827, HL.SW.v1.0.G029238, HL.SW.v1.0.G009819, HL.SW.v1.0.G011476, HL.SW.v1.0.G005024, HL.SW.v1.0.G000943, HL.SW.v1.0.G000176, HL.SW.v1.0.G027619, HL.SW.v1.0.G046695, HL.SW.v1.0.G039703, HL.SW.v1.0.G035389, HL.SW.v1.0.G027216, HL.SW.v1.0.G012898, HL.SW.v1.0.G038260, HL.SW.v1.0.G042183, HL.SW.v1.0.G039878, HL.SW.v1.0.G028636, HL.SW.v1.0.G040222,
HL.SW.v1.0.G004703, HL.SW.v1.0.G021703, HL.SW.v1.0.G018892, HL.SW.v1.0.G016327, HL.SW.v1.0.G006919, HL.SW.v1.0.G037034, HL.SW.v1.0.G008949, HL.SW.v1.0.G003219, HL.SW.v1.0.G016958, HL.SW.v1.0.G012231, HL.SW.v1.0.G033708, HL.SW.v1.0.G040014, HL.SW.v1.0.G011459, HL.SW.v1.0.G026995, HL.SW.v1.0.G004526, HL.SW.v1.0.G005149, HL.SW.v1.0.G019579, HL.SW.v1.0.G035177, HL.SW.v1.0.G012860, HL.SW.v1.0.G007939, HL.SW.v1.0.G007820, HL.SW.v1.0.G034030, HL.SW.v1.0.G008023, HL.SW.v1.0.G013255, HL.SW.v1.0.G031434,
HL.SW.v1.0.G043470, HL.SW.v1.0.G023264, HL.SW.v1.0.G020953, HL.SW.v1.0.G030207, HL.SW.v1.0.G023031, HL.SW.v1.0.G046493, HL.SW.v1.0.G004774, HL.SW.v1.0.G029321, HL.SW.v1.0.G010507, HL.SW.v1.0.G007994, HL.SW.v1.0.G038937, HL.SW.v1.0.G036125, HL.SW.v1.0.G037488, HL.SW.v1.0.G035756, HL.SW.v1.0.G022712, HL.SW.v1.0.G031412, HL.SW.v1.0.G029302, HL.SW.v1.0.G040334, HL.SW.v1.0.G045333, HL.SW.v1.0.G000423, HL.SW.v1.0.G019911, HL.SW.v1.0.G022014, HL.SW.v1.0.G018067, HL.SW.v1.0.G035554, HL.SW.v1.0.G023372,
HL.SW.v1.0.G005011, HL.SW.v1.0.G033733, HL.SW.v1.0.G037454, HL.SW.v1.0.G027413, HL.SW.v1.0.G032977, HL.SW.v1.0.G005931, HL.SW.v1.0.G026179, HL.SW.v1.0.G007556, HL.SW.v1.0.G045370, HL.SW.v1.0.G032553, HL.SW.v1.0.G010089, HL.SW.v1.0.G039907, HL.SW.v1.0.G018327, HL.SW.v1.0.G046601, HL.SW.v1.0.G039995, HL.SW.v1.0.G043075, HL.SW.v1.0.G030037, HL.SW.v1.0.G036579, HL.SW.v1.0.G015184, HL.SW.v1.0.G018729, HL.SW.v1.0.G023059, HL.SW.v1.0.G041845, HL.SW.v1.0.G004622, HL.SW.v1.0.G023133, HL.SW.v1.0.G041022,
HL.SW.v1.0.G015783, HL.SW.v1.0.G040424, HL.SW.v1.0.G000153, HL.SW.v1.0.G009854, HL.SW.v1.0.G021389, HL.SW.v1.0.G015059, HL.SW.v1.0.G012883, HL.SW.v1.0.G025985, HL.SW.v1.0.G033705, HL.SW.v1.0.G003843, HL.SW.v1.0.G018677, HL.SW.v1.0.G038718, HL.SW.v1.0.G038652, HL.SW.v1.0.G010953, HL.SW.v1.0.G008744, HL.SW.v1.0.G016063, HL.SW.v1.0.G045015, HL.SW.v1.0.G026743, HL.SW.v1.0.G039901, HL.SW.v1.0.G045085, HL.SW.v1.0.G034845, HL.SW.v1.0.G017305, HL.SW.v1.0.G031427, HL.SW.v1.0.G044551, HL.SW.v1.0.G026897,
HL.SW.v1.0.G028233, HL.SW.v1.0.G029170, HL.SW.v1.0.G006849, HL.SW.v1.0.G008059, HL.SW.v1.0.G019252, HL.SW.v1.0.G016212, HL.SW.v1.0.G037201, HL.SW.v1.0.G017669, HL.SW.v1.0.G012845, HL.SW.v1.0.G021047, HL.SW.v1.0.G036375, HL.SW.v1.0.G005395, HL.SW.v1.0.G009568, HL.SW.v1.0.G016941, HL.SW.v1.0.G035355, HL.SW.v1.0.G033964, HL.SW.v1.0.G029792, HL.SW.v1.0.G006064, HL.SW.v1.0.G030616, HL.SW.v1.0.G012136, HL.SW.v1.0.G009229, HL.SW.v1.0.G011888, HL.SW.v1.0.G025090, HL.SW.v1.0.G006342, HL.SW.v1.0.G012930,
HL.SW.v1.0.G038612, HL.SW.v1.0.G025074, HL.SW.v1.0.G045822, HL.SW.v1.0.G003586, HL.SW.v1.0.G027420, HL.SW.v1.0.G036121, HL.SW.v1.0.G022259, HL.SW.v1.0.G038438, HL.SW.v1.0.G009813, HL.SW.v1.0.G039861, HL.SW.v1.0.G019578, HL.SW.v1.0.G045863, HL.SW.v1.0.G032692, HL.SW.v1.0.G031794, HL.SW.v1.0.G009342, HL.SW.v1.0.G042405, HL.SW.v1.0.G028266, HL.SW.v1.0.G017878, HL.SW.v1.0.G011913, HL.SW.v1.0.G036719, HL.SW.v1.0.G006397, HL.SW.v1.0.G003767, HL.SW.v1.0.G021654, HL.SW.v1.0.G003592, HL.SW.v1.0.G034359,
HL.SW.v1.0.G027903, HL.SW.v1.0.G036331, HL.SW.v1.0.G002897, HL.SW.v1.0.G023228, HL.SW.v1.0.G030385, HL.SW.v1.0.G043330, HL.SW.v1.0.G027913, HL.SW.v1.0.G002371, HL.SW.v1.0.G031147, HL.SW.v1.0.G031331, HL.SW.v1.0.G013126, HL.SW.v1.0.G036385, HL.SW.v1.0.G010955, HL.SW.v1.0.G044837, HL.SW.v1.0.G013608, HL.SW.v1.0.G028172, HL.SW.v1.0.G023421, HL.SW.v1.0.G002459, HL.SW.v1.0.G038889, HL.SW.v1.0.G036679, HL.SW.v1.0.G035274, HL.SW.v1.0.G016519, HL.SW.v1.0.G034325, HL.SW.v1.0.G021243, HL.SW.v1.0.G020318,
HL.SW.v1.0.G023471, HL.SW.v1.0.G006201, HL.SW.v1.0.G033518, HL.SW.v1.0.G027399, HL.SW.v1.0.G038833, HL.SW.v1.0.G022215, HL.SW.v1.0.G038412, HL.SW.v1.0.G025454, HL.SW.v1.0.G004221, HL.SW.v1.0.G026546, HL.SW.v1.0.G039298, HL.SW.v1.0.G045601, HL.SW.v1.0.G010534, HL.SW.v1.0.G016419, HL.SW.v1.0.G009546, HL.SW.v1.0.G035990, HL.SW.v1.0.G022265, HL.SW.v1.0.G024568, HL.SW.v1.0.G025054, HL.SW.v1.0.G038125, HL.SW.v1.0.G022871, HL.SW.v1.0.G036614, HL.SW.v1.0.G013027, HL.SW.v1.0.G006777, HL.SW.v1.0.G028097,
HL.SW.v1.0.G028019, HL.SW.v1.0.G021457, HL.SW.v1.0.G037005, HL.SW.v1.0.G023182, HL.SW.v1.0.G012588, HL.SW.v1.0.G009492, HL.SW.v1.0.G007002, HL.SW.v1.0.G032631, HL.SW.v1.0.G011143, HL.SW.v1.0.G040755, HL.SW.v1.0.G033935, HL.SW.v1.0.G029319, HL.SW.v1.0.G025093, HL.SW.v1.0.G014913, HL.SW.v1.0.G012128, HL.SW.v1.0.G023588, HL.SW.v1.0.G028289, HL.SW.v1.0.G029071, HL.SW.v1.0.G033475, HL.SW.v1.0.G030801, HL.SW.v1.0.G034422, HL.SW.v1.0.G006516, HL.SW.v1.0.G046523, HL.SW.v1.0.G020550, HL.SW.v1.0.G015048,
HL.SW.v1.0.G043221, HL.SW.v1.0.G022552, HL.SW.v1.0.G017559, HL.SW.v1.0.G029220, HL.SW.v1.0.G000310, HL.SW.v1.0.G035346, HL.SW.v1.0.G010121, HL.SW.v1.0.G028066, HL.SW.v1.0.G036396, HL.SW.v1.0.G027732, HL.SW.v1.0.G004958, HL.SW.v1.0.G026917, HL.SW.v1.0.G032677, HL.SW.v1.0.G018099, HL.SW.v1.0.G028060, HL.SW.v1.0.G013836, HL.SW.v1.0.G046645, HL.SW.v1.0.G024494, HL.SW.v1.0.G025092, HL.SW.v1.0.G011881, HL.SW.v1.0.G039152, HL.SW.v1.0.G009999, HL.SW.v1.0.G027340, HL.SW.v1.0.G008400, HL.SW.v1.0.G010927,
HL.SW.v1.0.G014684, HL.SW.v1.0.G013584, HL.SW.v1.0.G008936, HL.SW.v1.0.G006875, HL.SW.v1.0.G022791, HL.SW.v1.0.G041088, HL.SW.v1.0.G042793, HL.SW.v1.0.G010234, HL.SW.v1.0.G014737, HL.SW.v1.0.G044234, HL.SW.v1.0.G020404, HL.SW.v1.0.G013486, HL.SW.v1.0.G021414, HL.SW.v1.0.G026300, HL.SW.v1.0.G002089, HL.SW.v1.0.G003129, HL.SW.v1.0.G044931, HL.SW.v1.0.G038844, HL.SW.v1.0.G001930, HL.SW.v1.0.G011715, HL.SW.v1.0.G013693, HL.SW.v1.0.G036600, HL.SW.v1.0.G020081, HL.SW.v1.0.G015432, HL.SW.v1.0.G046381,
HL.SW.v1.0.G035256, HL.SW.v1.0.G038359, HL.SW.v1.0.G032391, HL.SW.v1.0.G046459, HL.SW.v1.0.G004631, HL.SW.v1.0.G044984, HL.SW.v1.0.G046430, HL.SW.v1.0.G026792, HL.SW.v1.0.G043482, HL.SW.v1.0.G037456, HL.SW.v1.0.G042019, HL.SW.v1.0.G018375, HL.SW.v1.0.G009939, HL.SW.v1.0.G002420, HL.SW.v1.0.G001027, HL.SW.v1.0.G041501, HL.SW.v1.0.G005518, HL.SW.v1.0.G028152, HL.SW.v1.0.G015274, HL.SW.v1.0.G022315, HL.SW.v1.0.G034023, HL.SW.v1.0.G018734, HL.SW.v1.0.G046393, HL.SW.v1.0.G041923, HL.SW.v1.0.G037536,
HL.SW.v1.0.G030769, HL.SW.v1.0.G002471, HL.SW.v1.0.G016035, HL.SW.v1.0.G022371, HL.SW.v1.0.G027716, HL.SW.v1.0.G044960, HL.SW.v1.0.G007115, HL.SW.v1.0.G025266, HL.SW.v1.0.G002722, HL.SW.v1.0.G009603, HL.SW.v1.0.G015746, HL.SW.v1.0.G037018, HL.SW.v1.0.G045907, HL.SW.v1.0.G002046, HL.SW.v1.0.G000721, HL.SW.v1.0.G024425, HL.SW.v1.0.G033649, HL.SW.v1.0.G012244, HL.SW.v1.0.G019957, HL.SW.v1.0.G027776, HL.SW.v1.0.G001224, HL.SW.v1.0.G006696, HL.SW.v1.0.G016364, HL.SW.v1.0.G008127, HL.SW.v1.0.G013325,
HL.SW.v1.0.G034302, HL.SW.v1.0.G025475, HL.SW.v1.0.G035138, HL.SW.v1.0.G019296, HL.SW.v1.0.G046530, HL.SW.v1.0.G017039, HL.SW.v1.0.G042729, HL.SW.v1.0.G038268, HL.SW.v1.0.G030499, HL.SW.v1.0.G023092, HL.SW.v1.0.G009720, HL.SW.v1.0.G032932, HL.SW.v1.0.G011742, HL.SW.v1.0.G038624, HL.SW.v1.0.G008399, HL.SW.v1.0.G045331, HL.SW.v1.0.G036299, HL.SW.v1.0.G010071, HL.SW.v1.0.G043924, HL.SW.v1.0.G039131, HL.SW.v1.0.G031956, HL.SW.v1.0.G032708, HL.SW.v1.0.G018935, HL.SW.v1.0.G044100, HL.SW.v1.0.G003646,
HL.SW.v1.0.G004834, HL.SW.v1.0.G034913, HL.SW.v1.0.G032174, HL.SW.v1.0.G037749, HL.SW.v1.0.G035406, HL.SW.v1.0.G017665, HL.SW.v1.0.G037397, HL.SW.v1.0.G025546, HL.SW.v1.0.G017023, HL.SW.v1.0.G020029, HL.SW.v1.0.G001254, HL.SW.v1.0.G028944, HL.SW.v1.0.G034587, HL.SW.v1.0.G035717, HL.SW.v1.0.G030779, HL.SW.v1.0.G032572, HL.SW.v1.0.G022809, HL.SW.v1.0.G039551, HL.SW.v1.0.G039037, HL.SW.v1.0.G033143, HL.SW.v1.0.G037980, HL.SW.v1.0.G013292, HL.SW.v1.0.G015421, HL.SW.v1.0.G000285, HL.SW.v1.0.G011317,
HL.SW.v1.0.G039754, HL.SW.v1.0.G009203, HL.SW.v1.0.G017565, HL.SW.v1.0.G010614, HL.SW.v1.0.G025116, HL.SW.v1.0.G023938, HL.SW.v1.0.G015907, HL.SW.v1.0.G026597, HL.SW.v1.0.G026763, HL.SW.v1.0.G046537, HL.SW.v1.0.G031854, HL.SW.v1.0.G035917, HL.SW.v1.0.G037273, HL.SW.v1.0.G025900, HL.SW.v1.0.G030561, HL.SW.v1.0.G005444, HL.SW.v1.0.G023907, HL.SW.v1.0.G008181, HL.SW.v1.0.G001672, HL.SW.v1.0.G040614, HL.SW.v1.0.G032671, HL.SW.v1.0.G042929, HL.SW.v1.0.G043255, HL.SW.v1.0.G030312, HL.SW.v1.0.G034129,
HL.SW.v1.0.G041795, HL.SW.v1.0.G007405, HL.SW.v1.0.G021568, HL.SW.v1.0.G004605, HL.SW.v1.0.G025487, HL.SW.v1.0.G006216, HL.SW.v1.0.G042367, HL.SW.v1.0.G006249, HL.SW.v1.0.G030902, HL.SW.v1.0.G046319, HL.SW.v1.0.G005642, HL.SW.v1.0.G025969, HL.SW.v1.0.G043882, HL.SW.v1.0.G010393, HL.SW.v1.0.G033116, HL.SW.v1.0.G035362, HL.SW.v1.0.G046472, HL.SW.v1.0.G019543, HL.SW.v1.0.G014707, HL.SW.v1.0.G017087, HL.SW.v1.0.G015383, HL.SW.v1.0.G012842, HL.SW.v1.0.G002208, HL.SW.v1.0.G011972, HL.SW.v1.0.G035496,
HL.SW.v1.0.G019681, HL.SW.v1.0.G036869, HL.SW.v1.0.G003880, HL.SW.v1.0.G033020, HL.SW.v1.0.G046456, HL.SW.v1.0.G046178, HL.SW.v1.0.G031838, HL.SW.v1.0.G033926, HL.SW.v1.0.G009626, HL.SW.v1.0.G012931, HL.SW.v1.0.G045634, HL.SW.v1.0.G026243, HL.SW.v1.0.G001098, HL.SW.v1.0.G025597, HL.SW.v1.0.G003325, HL.SW.v1.0.G044361, HL.SW.v1.0.G000675, HL.SW.v1.0.G019465, HL.SW.v1.0.G025697, HL.SW.v1.0.G026571, HL.SW.v1.0.G020248, HL.SW.v1.0.G032190, HL.SW.v1.0.G024883, HL.SW.v1.0.G019705, HL.SW.v1.0.G016888,
HL.SW.v1.0.G022565, HL.SW.v1.0.G038306, HL.SW.v1.0.G028536, HL.SW.v1.0.G004226, HL.SW.v1.0.G008901, HL.SW.v1.0.G027461, HL.SW.v1.0.G026537, HL.SW.v1.0.G021648, HL.SW.v1.0.G030197, HL.SW.v1.0.G013504, HL.SW.v1.0.G038691, HL.SW.v1.0.G015616, HL.SW.v1.0.G033338, HL.SW.v1.0.G012225, HL.SW.v1.0.G014798, HL.SW.v1.0.G016909, HL.SW.v1.0.G029484, HL.SW.v1.0.G010575, HL.SW.v1.0.G034399, HL.SW.v1.0.G010178, HL.SW.v1.0.G013129, HL.SW.v1.0.G042406, HL.SW.v1.0.G036781, HL.SW.v1.0.G013025, HL.SW.v1.0.G025107,
HL.SW.v1.0.G034475, HL.SW.v1.0.G026773, HL.SW.v1.0.G040185, HL.SW.v1.0.G012835, HL.SW.v1.0.G028553, HL.SW.v1.0.G036188, HL.SW.v1.0.G003506, HL.SW.v1.0.G001632, HL.SW.v1.0.G019649, HL.SW.v1.0.G006859, HL.SW.v1.0.G038873, HL.SW.v1.0.G015980, HL.SW.v1.0.G030655, HL.SW.v1.0.G000124, HL.SW.v1.0.G037725, HL.SW.v1.0.G014395, HL.SW.v1.0.G027964, HL.SW.v1.0.G029628, HL.SW.v1.0.G004096, HL.SW.v1.0.G001973, HL.SW.v1.0.G017711, HL.SW.v1.0.G008451, HL.SW.v1.0.G015259, HL.SW.v1.0.G022393, HL.SW.v1.0.G042304,
HL.SW.v1.0.G000673, HL.SW.v1.0.G000812, HL.SW.v1.0.G000647, HL.SW.v1.0.G036562, HL.SW.v1.0.G001478, HL.SW.v1.0.G045510, HL.SW.v1.0.G002558, HL.SW.v1.0.G031543, HL.SW.v1.0.G027663, HL.SW.v1.0.G017117, HL.SW.v1.0.G000858, HL.SW.v1.0.G028049, HL.SW.v1.0.G010483, HL.SW.v1.0.G006189, HL.SW.v1.0.G007403, HL.SW.v1.0.G030667, HL.SW.v1.0.G034961, HL.SW.v1.0.G031314, HL.SW.v1.0.G029301, HL.SW.v1.0.G041719, HL.SW.v1.0.G015494, HL.SW.v1.0.G024825, HL.SW.v1.0.G001070, HL.SW.v1.0.G037653, HL.SW.v1.0.G033775,
HL.SW.v1.0.G037742, HL.SW.v1.0.G028489, HL.SW.v1.0.G007046, HL.SW.v1.0.G001469, HL.SW.v1.0.G020001, HL.SW.v1.0.G009374, HL.SW.v1.0.G006710, HL.SW.v1.0.G018682, HL.SW.v1.0.G046028, HL.SW.v1.0.G041491, HL.SW.v1.0.G043417, HL.SW.v1.0.G010362, HL.SW.v1.0.G023552, HL.SW.v1.0.G019373, HL.SW.v1.0.G042171, HL.SW.v1.0.G027599, HL.SW.v1.0.G039166, HL.SW.v1.0.G014904, HL.SW.v1.0.G028517, HL.SW.v1.0.G027630, HL.SW.v1.0.G034602, HL.SW.v1.0.G021459, HL.SW.v1.0.G012084, HL.SW.v1.0.G009053, HL.SW.v1.0.G034333,
HL.SW.v1.0.G044051, HL.SW.v1.0.G030637, HL.SW.v1.0.G005771, HL.SW.v1.0.G032675, HL.SW.v1.0.G043533, HL.SW.v1.0.G004352, HL.SW.v1.0.G017461, HL.SW.v1.0.G001738, HL.SW.v1.0.G013788, HL.SW.v1.0.G042384, HL.SW.v1.0.G045009, HL.SW.v1.0.G024201, HL.SW.v1.0.G023708, HL.SW.v1.0.G034779, HL.SW.v1.0.G009029, HL.SW.v1.0.G001974, HL.SW.v1.0.G001889, HL.SW.v1.0.G021435, HL.SW.v1.0.G034960, HL.SW.v1.0.G001272, HL.SW.v1.0.G015331, HL.SW.v1.0.G003121, HL.SW.v1.0.G026268, HL.SW.v1.0.G034600, HL.SW.v1.0.G042626,
HL.SW.v1.0.G033831, HL.SW.v1.0.G006020, HL.SW.v1.0.G032914, HL.SW.v1.0.G002027, HL.SW.v1.0.G004584, HL.SW.v1.0.G009089, HL.SW.v1.0.G040463, HL.SW.v1.0.G046039, HL.SW.v1.0.G040514, HL.SW.v1.0.G007288, HL.SW.v1.0.G046422, HL.SW.v1.0.G005800, HL.SW.v1.0.G012568, HL.SW.v1.0.G028524, HL.SW.v1.0.G007327, HL.SW.v1.0.G000391, HL.SW.v1.0.G015713, HL.SW.v1.0.G012892, HL.SW.v1.0.G033645, HL.SW.v1.0.G043094, HL.SW.v1.0.G037449, HL.SW.v1.0.G046307, HL.SW.v1.0.G039683, HL.SW.v1.0.G033529, HL.SW.v1.0.G019574,
HL.SW.v1.0.G022057, HL.SW.v1.0.G011338, HL.SW.v1.0.G038151, HL.SW.v1.0.G038411, HL.SW.v1.0.G013700, HL.SW.v1.0.G013458, HL.SW.v1.0.G015593, HL.SW.v1.0.G041734, HL.SW.v1.0.G027053, HL.SW.v1.0.G033074, HL.SW.v1.0.G017022, HL.SW.v1.0.G038792, HL.SW.v1.0.G045287, HL.SW.v1.0.G042106, HL.SW.v1.0.G028234, HL.SW.v1.0.G005345, HL.SW.v1.0.G033635, HL.SW.v1.0.G004858, HL.SW.v1.0.G005988, HL.SW.v1.0.G037420, HL.SW.v1.0.G018466, HL.SW.v1.0.G021890, HL.SW.v1.0.G039199, HL.SW.v1.0.G044257, HL.SW.v1.0.G012989,
HL.SW.v1.0.G027218, HL.SW.v1.0.G022108, HL.SW.v1.0.G031426, HL.SW.v1.0.G022611, HL.SW.v1.0.G023786, HL.SW.v1.0.G026092, HL.SW.v1.0.G045802, HL.SW.v1.0.G014270, HL.SW.v1.0.G030073, HL.SW.v1.0.G002500, HL.SW.v1.0.G029651, HL.SW.v1.0.G025343, HL.SW.v1.0.G013999, HL.SW.v1.0.G028379, HL.SW.v1.0.G033252, HL.SW.v1.0.G030838, HL.SW.v1.0.G046247, HL.SW.v1.0.G013383, HL.SW.v1.0.G037890, HL.SW.v1.0.G018851, HL.SW.v1.0.G004328, HL.SW.v1.0.G001815, HL.SW.v1.0.G004396, HL.SW.v1.0.G007254, HL.SW.v1.0.G028544,
HL.SW.v1.0.G023712, HL.SW.v1.0.G026175, HL.SW.v1.0.G036704, HL.SW.v1.0.G015147, HL.SW.v1.0.G008019, HL.SW.v1.0.G015066, HL.SW.v1.0.G028880, HL.SW.v1.0.G018714, HL.SW.v1.0.G005394, HL.SW.v1.0.G011140, HL.SW.v1.0.G027720, HL.SW.v1.0.G029034, HL.SW.v1.0.G046000, HL.SW.v1.0.G041738, HL.SW.v1.0.G043303, HL.SW.v1.0.G017024, HL.SW.v1.0.G034289, HL.SW.v1.0.G019448, HL.SW.v1.0.G023613, HL.SW.v1.0.G003754, HL.SW.v1.0.G003264, HL.SW.v1.0.G042169, HL.SW.v1.0.G007765, HL.SW.v1.0.G046407, HL.SW.v1.0.G029116,
HL.SW.v1.0.G004585, HL.SW.v1.0.G043108, HL.SW.v1.0.G033580, HL.SW.v1.0.G005233, HL.SW.v1.0.G032984, HL.SW.v1.0.G045449, HL.SW.v1.0.G025318, HL.SW.v1.0.G001077, HL.SW.v1.0.G017923, HL.SW.v1.0.G016521
